One subsystem of EMBL GEMs Novosphingobium acidiphilum DSM 19966, a genome-scale metabolic model of Novosphingobium acidiphilum DSM 19966: 21 reactions and 6 genes.
The model file names no subsystems; reactions are grouped by the subsystem or pathway that their identifiers have in BiGG, VMH, KEGG or MetaCyc, so a group may be only a fragment of its pathway.

1. 3,4DHBZt2
   3,4-Dihydroxybenzoate [extracellular space] ⇌ 3,4-Dihydroxybenzoate [periplasm]

2. DHCINM transport via diffusion  extracellular to periplasm
   3,4-Dihydroxy-trans-cinnamate [extracellular space] ⇌ 3,4-Dihydroxy-trans-cinnamate [periplasm]

3. 3-methylbutanoic acid transport via diffusion (extracellular to periplasm)
   3-Methylbutanoic acid [extracellular space] ⇌ 3-Methylbutanoic acid [periplasm]
   Genes: WP_028641068.1 or WP_028641157.1

4. 3OXOADPt LPAREN ex RPAREN
   3-Oxoadipate [extracellular space] ⇌ 3-Oxoadipate [periplasm]

5. 4-hydroxybenzaldehyde transport via diffusion (extracellular to periplasm)
   4-Hydroxybenzaldehyde [extracellular space] ⇌ 4-Hydroxybenzaldehyde [periplasm]
   Genes: WP_028641068.1 or WP_028641157.1

6. Arsenate transporter (extracellular to periplasm)
   Arsenate [extracellular space] ⇌ Arsenate [periplasm]
   Genes: WP_028641068.1 or WP_028641157.1

7. Benzoate transport via diffusion (extracellular to periplasm)
   Benzoate [extracellular space] ⇌ Benzoate [periplasm]
   Genes: WP_028641068.1 or WP_028641157.1

8. Conyferyl alcohol transport via diffusion  extracellular to periplasm
   Coniferol [extracellular space] ⇌ Coniferol [periplasm]

9. Fe-enterobactin transport via ton system (extracellular)
   Fe-enterobactin [extracellular space] + H+ [periplasm] → H+ [cytosol] + Fe-enterobactin [periplasm]

10. Guanine transport via diffusion (extracellular to periplasm)
   Guanine [extracellular space] ⇌ Guanine [periplasm]
   Genes: WP_028641068.1 or WP_028641157.1

11. 4-hydroxyphenylacetate transport via diffusion (extracellular to periplasm)
   4-Hydroxyphenylacetate [extracellular space] ⇌ 4-Hydroxyphenylacetate [periplasm]
   Genes: WP_028639672.1

12. Isobutyrate transport via diffusion (extracellular to periplasm)
   Isobutyrate [extracellular space] ⇌ Isobutyrate [periplasm]
   Genes: WP_028641068.1 or WP_028641157.1

13. Myo-inositol phosphate transport via diffusion (extracellular to periplasm)
   Myo-Inositol hexakisphosphate [extracellular space] → Myo-Inositol hexakisphosphate [periplasm]

14. Oxalate:Formate antiporter (extracellular to periplasm)
   Oxalate [extracellular space] ⇌ Oxalate [periplasm]
   Genes: WP_028641068.1 or WP_028641157.1

15. Toluene  outer membrane porin transport
   Toluene [extracellular space] ⇌ Toluene [periplasm]
   Genes: WP_028641068.1 or WP_028641157.1

16. Vanillin transport via diffusion  extracellular to periplasm
   Vanillin [extracellular space] ⇌ Vanillin [periplasm]

17. Vanillate transport via diffusion  extracellular to periplasm
   Vanillate [extracellular space] ⇌ Vanillate [periplasm]

18. Novobiocin transport via diffusion (extracellular to periplasm)
   Novobiocin [extracellular space] ⇌ Novobiocin [periplasm]
   Genes: none (spontaneous)

19. Novobiocin transport via TolC system
   H+ [periplasm] + Novobiocin [periplasm] → H+ [cytosol] + Novobiocin [extracellular space]
   Genes: WP_028639363.1 and WP_084600921.1 and WP_084601346.1

20. Rifampin transport via diffusion (extracellular to periplasm)
   Rifampin [extracellular space] ⇌ Rifampin [periplasm]
   Genes: none (spontaneous)

21. Rifampin transport via TolC system
   H+ [periplasm] + Rifampin [periplasm] → H+ [cytosol] + Rifampin [extracellular space]
   Genes: WP_028639363.1 and WP_084600921.1 and WP_084601346.1

Genes: WP_028641068.1, WP_028641157.1, WP_028639672.1, WP_028639363.1, WP_084600921.1, WP_084601346.1

Subsystem: Transport, Outer Membrane